MapMan bin: Protein translocation > nucleus > nucleocytoplasmic transport > nuclear pore complex (NPC) > linker subcomplex > scaffold nucleoporin (NUP93)
Species: Pisum sativum
Database: MapMan bin assignment (PLAZA 5.0)
Identifier: 23.5.1.1.3.1
Parent bin: Protein translocation > nucleus > nucleocytoplasmic transport > nuclear pore complex (NPC) > linker subcomplex

Genes assigned to this bin (1):
- Psat5g301400
